A KEGG organism pathway
Organism: Thermosulfidibacter takaii (Prokaryotes > Bacteria > Thermosulfidibacterota > Thermosulfidibacter)
Projected from a reference pathway through KEGG orthologs, so not all of it need apply to this organism.

Reactions
  3-Hydroxyanthranilate => Cinnavalininate. 2 3-Hydroxyanthranilate + 4 Oxygen <=> Cinnavalininate + 2 Superoxide + 2 Hydrogen peroxide + 2 H+ (R02670, EC 1.11.1.21). Catalysed by catalase-peroxidase: katG (TST_0984).
  Indole-3-acetaldehyde => Indole-3-acetate. Indole-3-acetaldehyde + NAD+ + H2O <=> Indole-3-acetate + NADH + H+ (R02678, EC 1.2.1.3). Catalysed by aldehyde dehydrogenase (NAD+): TST_0179.
  Acetoacetyl-CoA => Acetyl-CoA. 2 Acetyl-CoA <=> CoA + Acetoacetyl-CoA (R00238, EC 2.3.1.9). Catalysed by acetyl-CoA C-acetyltransferase: TST_0383, TST_0656, TST_1063, TST_1578.
  5-Hydroxyindoleacetaldehyde => 5-Hydroxyindoleacetate. 5-Hydroxyindoleacetaldehyde + NAD+ + H2O <=> 5-Hydroxyindoleacetate + H+ + NADH (R04903, EC 1.2.1.3). Catalysed by aldehyde dehydrogenase (NAD+): TST_0179.

This pathway is Tryptophan metabolism - Thermosulfidibacter takaii.
KEGG pathway ttk00380
Class: Metabolism > Amino acid metabolism
